A KEGG organism pathway
Organism: Rhodoferax lithotrophicus (Prokaryotes > Bacteria > Betaproteobacteria > Rhodoferax)
The steps and any description are KEGG's general ones. This genome's genes are matched to them by orthology.
Only part of this genome's gene assignments is listed here.

## Reactions
* 2-Hydroxy-cis-hex-2,4-dienoate => 4-Hydroxy-2-oxohexanoic acid. 2-Hydroxy-cis-hex-2,4-dienoate + H2O <=> 4-Hydroxy-2-oxohexanoic acid (R05864, EC 4.2.1.132). Catalysed by 2-oxopent-4-enoate/cis-2-oxohex-4-enoate hydratase: MIZ03_1022.
* Propanal <=> Propanoyl-CoA. Propanal + NAD+ + CoA <=> Propanoyl-CoA + NADH + H+ (R09097, EC 1.2.1.87). Catalysed by acetaldehyde/propanal dehydrogenase: MIZ03_0649, MIZ03_1025.

This pathway is Steroid degradation - Rhodoferax lithotrophicus.
KEGG pathway rlh00984
Class: Metabolism > Xenobiotics biodegradation and metabolism
